# Osteoclast differentiation - Balaenoptera musculus (blue whale)
KEGG pathway bmus04380
Organism: Balaenoptera musculus (blue whale) (Eukaryotes > Animals > Mammals > Artiodactyla)
The steps and any description are KEGG's general ones. This genome's genes are matched to them by orthology.
Class: Organismal Systems > Development and regeneration

The osteoclasts, multinucleared cells originating from the hematopoietic monocyte-macrophage lineage, are responsible for bone resorption. Osteoclastogenesis is mainly regulated by signaling pathways activated by RANK and immune receptors, whose ligands are expressed on the surface of osteoblasts. Signaling from RANK changes gene expression patterns through transcription factors like NFATc1 and characterizes the active osteoclast.

## Interactions and regulation (reference wiring, genes placed by orthology)
- CSF1 activates CSF1R.
- CSF1R indirectly activates GRB2 and PIK3R1 group (PIK3R1, PIK3R2, PIK3CD, PIK3CA, PIK3CB, 118901944 [PIK3R1_2_3]).
- GRB2 indirectly activates MAPK3/MAPK1.
- PIK3R1 group indirectly activates AKT2/AKT1/AKT3.
- IFNG activates IFNGR1/IFNGR2.
- IFNGR1/IFNGR2 indirectly activates STAT1.
- STAT1 indirectly inhibits TRAF6/TRAF2.
- TRAF6/TRAF2 activates the complex of MAP3K7 + TAB1/TAB2.
- TRAF6/TRAF2 binds LCK/FYN and GAB2.
- TRAF6/TRAF2 indirectly activates RAC1/118904177 [RAC1] and MAP3K14.
- LCK/FYN indirectly activates PIK3R1 group.
- MAP3K14 activates CHUK by phosphorylation.
- CHUK activates RELB/NFKB2 by phosphorylation.
- RELB/NFKB2 induces expression of NFATC1 and IFNB1.
- GAB2 binds PLCG2.
- RAC1/118904177 [RAC1] activates NOX1 group (NOX1, NCF2, NCF1, NCF4, 118885686 [CYBA]).
- IL1A/IL1B activates IL1R1.
- IL1R1 indirectly activates TRAF6/TRAF2.
- CYLD inhibits TRAF6/TRAF2.
- CYLD binds SQSTM1.
- SQSTM1 binds TRAF6/TRAF2.
- TNF activates TNFRSF1A.
- TNFRSF1A activates TRAF6/TRAF2.
- TGFB1/TGFB2 activates TGFBR1/TGFBR2.
- TNFRSF11B inhibits TNFSF11.
- TNFSF11 activates TNFRSF11A.
- TNFRSF11A activates TRAF6/TRAF2.
- TNFRSF11A indirectly activates BTK/TEC.
- TNFRSF11A indirectly activates FCGR1A group (FCGR1A, 118895622 [FCGR2A], 118895655 [FCGR2B], 118895648 [FCGR3]) and TYROBP by phosphorylation.
- BTK/TEC activates PLCG2 by phosphorylation.
- BTK/TEC binds BLNK/LCP2.
- BLNK/LCP2 binds PLCG2.
- FHL2 inhibits TRAF6/TRAF2.
- MAP3K7 indirectly activates MAP2K1, MAP2K6 and MAP2K7 by phosphorylation.
- MAP3K7 activates IKBKB by phosphorylation.
- IKBKB phosphorylates NFKBIA.
- NFKBIA dissociates from NFKB1/RELA.
- NFKB1/RELA induces expression of NFATC1 and IFNB1.
- MAP2K6 activates MAPK11 group (MAPK11, MAPK12, MAPK13, MAPK14) by phosphorylation.
- MAPK11 group activates FOS group (FOS, FOSL1, FOSL2, FOSB, JUN, JUND, JUNB) by phosphorylation.
- FOS group induces expression of NFATC1, IFNB1, CTSK, ACP5, CALCR and ITGB3.
- MAP2K7 activates MAPK8/MAPK9/MAPK10 by phosphorylation.
- MAPK8/MAPK9/MAPK10 activates FOS group by phosphorylation.
- The complex of OSCAR/118884784 [LILR]/118885379 [LILR] + FCGR1A group binds SYK.
- SYK activates BLNK/LCP2 by phosphorylation.
- The complex of TREM2 + TYROBP binds SYK.
- Hydrogen peroxide indirectly activates MAPK11 group and MAPK8/MAPK9/MAPK10.
- PPP3CB group (PPP3CB, PPP3CA, PPP3CC, PPP3R2, PPP3R1) activates NFATC1 by dephosphorylation.
- NFATC1 induces expression of CTSK, ACP5, CALCR and ITGB3.
- IFNB1 activates IFNAR1/IFNAR2.
- IFNAR1/IFNAR2 binds JAK1/TYK2.
- JAK1/TYK2 activates STAT1/STAT2 by phosphorylation.
- STAT1/STAT2 binds IRF9.
- IRF9 indirectly inhibits FOS.
- SOCS1/SOCS3 binds JAK1/TYK2.
- CAMK4 activates CREB1 by phosphorylation.
- CREB1 induces expression of CTSK, ACP5, CALCR, ITGB3 and FOS.
- PPARG induces expression of FOS.

## Genes
- PIK3CD (118892181): phosphatidylinositol 4,5-bisphosphate 3-kinase catalytic subunit delta isoform isoform X1 [K00922; EC 2.7.1.153]
- PIK3CA (118894592): LOW QUALITY PROTEIN: phosphatidylinositol 4,5-bisphosphate 3-kinase catalytic subunit alpha isoform [K00922; EC 2.7.1.153]
- PIK3CB (118894671): phosphatidylinositol 4,5-bisphosphate 3-kinase catalytic subunit beta isoform isoform X1 [K00922; EC 2.7.1.153]
- CTSK (118902912): cathepsin K [K01371; EC 3.4.22.38]
- NFKB1 (118895446): LOW QUALITY PROTEIN: nuclear factor NF-kappa-B p105 subunit [K02580]
- PIK3R1 (118891709): phosphatidylinositol 3-kinase regulatory subunit alpha isoform X1 [K02649]
- PIK3R2 (118892996): phosphatidylinositol 3-kinase regulatory subunit beta isoform X1 [K02649]
- 118901944: phosphatidylinositol 3-kinase regulatory subunit gamma [K02649]
- TNF (118903810): tumor necrosis factor [K03156]
- TNFRSF1A (118901803): tumor necrosis factor receptor superfamily member 1A isoform X1 [K03158]
- TRAF2 (118896967): TNF receptor-associated factor 2 isoform X1 [K03173; EC 2.3.2.27]
- TRAF6 (118899213): TNF receptor-associated factor 6 isoform X1 [K03175; EC 2.3.2.27]
- PPP3CB (118882783): LOW QUALITY PROTEIN: serine/threonine-protein phosphatase 2B catalytic subunit beta isoform [K04348; EC 3.1.3.16]
- PPP3CA (118895249): serine/threonine-protein phosphatase 2B catalytic subunit alpha isoform isoform X1 [K04348; EC 3.1.3.16]
- PPP3CC (118897105): serine/threonine-protein phosphatase 2B catalytic subunit gamma isoform isoform X1 [K04348; EC 3.1.3.16]
- GRB2 (118886410): growth factor receptor-bound protein 2 [K04364]
- MAP2K1 (118891063): dual specificity mitogen-activated protein kinase kinase 1 [K04368; EC 2.7.12.2]
- MAPK3 (118880663): mitogen-activated protein kinase 3 isoform X1 [K04371; EC 2.7.11.24]
- MAPK1 (118906690): mitogen-activated protein kinase 1 [K04371; EC 2.7.11.24]
- FOS (118890999): proto-oncogene protein c-fos [K04379]
- IL1A (118905624): interleukin 1 alpha [K04383]
- IL1R1 (118905985): interleukin 1 receptor type I [K04386]
- TGFBR2 (118903439): TGF-beta receptor type-2 [K04388; EC 2.7.11.30]
- RAC1 (118881721): ras-related C3 botulinum toxin substrate 1 isoform X1 [K04392]
- 118904177: ras-related C3 botulinum toxin substrate 1-like [K04392]
- TAB1 (118901691): TGF-beta-activated kinase 1 and MAP3K7-binding protein 1 isoform X1 [K04403]
- TAB2 (118905110): TGF-beta-activated kinase 1 and MAP3K7-binding protein 2 [K04404]
- MAP3K7 (118905068): mitogen-activated protein kinase kinase kinase 7 isoform X1 [K04427; EC 2.7.11.25]
- MAP2K7 (118892192): dual specificity mitogen-activated protein kinase kinase 7 isoform X1 [K04431; EC 2.7.12.2]
- MAP2K6 (118886696): dual specificity mitogen-activated protein kinase kinase 6 isoform X1 [K04433; EC 2.7.12.2]
- MAPK8 (118883114): mitogen-activated protein kinase 8 isoform X1 [K04440; EC 2.7.11.24]
- MAPK9 (118893249): LOW QUALITY PROTEIN: mitogen-activated protein kinase 9 [K04440; EC 2.7.11.24]
- MAPK10 (118896118): mitogen-activated protein kinase 10 isoform X1 [K04440; EC 2.7.11.24]
- MAPK11 (118901762): mitogen-activated protein kinase 11 isoform X1 [K04441; EC 2.7.11.24]
- MAPK12 (118901763): mitogen-activated protein kinase 12 isoform X1 [K04441; EC 2.7.11.24]
- MAPK13 (118904356): mitogen-activated protein kinase 13 isoform X1 [K04441; EC 2.7.11.24]
- MAPK14 (118904357): mitogen-activated protein kinase 14 isoform X1 [K04441; EC 2.7.11.24]
- NFATC1 (118879837): nuclear factor of activated T-cells, cytoplasmic 1 [K04446]
- JUN (118901549): transcription factor AP-1 [K04448]
- JUND (118893017): transcription factor jun-D [K04449]
- AKT2 (118884787): RAC-beta serine/threonine-protein kinase isoform X1 [K04456; EC 2.7.11.1]
- AKT1 (118890216): RAC-alpha serine/threonine-protein kinase isoform X1 [K04456; EC 2.7.11.1]
- AKT3 (118900614): RAC-gamma serine/threonine-protein kinase isoform X1 [K04456; EC 2.7.11.1]
- MAP3K14 (118887081): mitogen-activated protein kinase kinase kinase 14 isoform X1 [K04466; EC 2.7.11.25]
- CHUK (118883002): inhibitor of nuclear factor kappa-B kinase subunit alpha isoform X1 [K04467; EC 2.7.11.10]
- NFKB2 (118883030): LOW QUALITY PROTEIN: nuclear factor NF-kappa-B p100 subunit [K04469]
- FOSL1 (118899194): fos-like antigen 1 [K04502]
- IL1B (118906007): interleukin-1 beta [K04519]
- CALCR (118901274): calcitonin receptor [K04576]
- TGFBR1 (118896926): TGF-beta receptor type-1 isoform X1 [K04674; EC 2.7.11.30]
- IFNG (118902104): interferon gamma [K04687]
- IRF9 (118889721): interferon regulatory factor 9 [K04693]
- SOCS1 (118881276): suppressor of cytokine signaling 1 [K04694]
- SOCS3 (118887332): suppressor of cytokine signaling 3 [K04696]
- NFKBIA (118891010): NF-kappa-B inhibitor alpha [K04734]
- RELA (118899660): transcription factor p65 isoform X1 [K04735]
- ITPR1 (118903530): inositol 1,4,5-triphosphate receptor type 1 [K04958]
- ITPR2 (118901583): inositol 1,4,5-triphosphate receptor type 2 [K04959]
- ITPR3 (118903133): inositol 1,4,5-triphosphate receptor type 3 [K04960]
- CSF1R (118891756): LOW QUALITY PROTEIN: macrophage colony-stimulating factor 1 receptor [K05090; EC 2.7.10.1]
- IFNAR1 (118894360): interferon alpha/beta receptor 1 isoform X1 [K05130]
- IFNAR2 (118894162): interferon alpha/beta receptor 2 isoform X1 [K05131]
- IFNGR1 (118905127): interferon gamma receptor 1 [K05132]
- IFNGR2 (118894350): interferon gamma receptor 2 [K05133]
- TNFRSF11A (118880303): tumor necrosis factor receptor superfamily member 11A [K05147]
- TNFRSF11B (118883309): tumor necrosis factor receptor superfamily member 11B [K05148]
- IFNB1 (118897323): interferon beta [K05415]
- CSF1 (118897217): macrophage colony-stimulating factor 1 [K05453]
- TNFSF11 (118884331): tumor necrosis factor ligand superfamily member 11 [K05473]
- FYN (118905159): tyrosine-protein kinase Fyn isoform X1 [K05703; EC 2.7.10.2]
- ATP2A1 (118881497): sarcoplasmic/endoplasmic reticulum calcium ATPase 1 isoform X1 [K05853; EC 7.2.2.10]
- ATP2A3 (118887455): sarcoplasmic/endoplasmic reticulum calcium ATPase 3 isoform X1 [K05853; EC 7.2.2.10]
- ATP2A2 (118906808): sarcoplasmic/endoplasmic reticulum calcium ATPase 2 isoform X1 [K05853; EC 7.2.2.10]
- SYK (118897548): tyrosine-protein kinase SYK isoform X1 [K05855; EC 2.7.10.2]
- LCK (118899108): tyrosine-protein kinase Lck [K05856; EC 2.7.10.2]
- PLCG2 (118885802): LOW QUALITY PROTEIN: 1-phosphatidylinositol 4,5-bisphosphate phosphodiesterase gamma-2 [K05859; EC 3.1.4.11]
- CAMK4 (118892321): calcium/calmodulin-dependent protein kinase type IV isoform X1 [K05869; EC 2.7.11.17]
- CREB1 (118898344): cyclic AMP-responsive element-binding protein 1 isoform X1 [K05870]
- PPP3R2 (118897503): serine/threonine-protein phosphatase 2B regulatory subunit [K06268]
- PPP3R1 (118906451): serine/threonine-protein phosphatase 2B regulatory subunit [K06268]
- 118895648: low affinity immunoglobulin gamma Fc receptor III [K06463]
- 118895622: low affinity immunoglobulin gamma Fc receptor II-a [K06472]
- ITGB3 (118886865): integrin beta-3 [K06493]
- FCGR1A (118900812): high affinity immunoglobulin gamma Fc receptor I [K06498]
- 118884784: LOW QUALITY PROTEIN: leukocyte immunoglobulin-like receptor subfamily A member 6 [K06512]
- 118885379: LOW QUALITY PROTEIN: leukocyte immunoglobulin-like receptor subfamily B member 3 [K06512]
- IKBKB (118887797): inhibitor of nuclear factor kappa-B kinase subunit beta isoform X1 [K07209; EC 2.7.11.10]
- IKBKG (118889045): NF-kappa-B essential modulator isoform X1 [K07210]
- LCP2 (118892550): lymphocyte cytosolic protein 2 [K07361]
- TEC (118895429): LOW QUALITY PROTEIN: tyrosine-protein kinase Tec [K07364; EC 2.7.10.2]
- BTK (118888611): tyrosine-protein kinase BTK [K07370; EC 2.7.10.2]
- BLNK (118882620): B-cell linker protein isoform X1 [K07371]
- TYROBP (118884894): TYRO protein tyrosine kinase binding protein [K07992]
- NOX1 (118888952): NADPH oxidase 1 [K08008]
- 118885686: cytochrome b-245, alpha polypeptide [K08009]
- NCF2 (118894502): neutrophil cytosolic factor 2 [K08010]
- NCF1 (118881264): neutrophil cytosolic factor 1 [K08011]
- NCF4 (118902168): neutrophil cytosolic factor 4 [K08012]
- GAB2 (118898852): GRB2-associated-binding protein 2 isoform X1 [K08091]
- PPARG (118903688): peroxisome proliferator-activated receptor gamma isoform X1 [K08530]
- CYLD (118885033): ubiquitin carboxyl-terminal hydrolase CYLD isoform X1 [K08601; EC 3.4.19.12]
- JUNB (118893143): transcription factor jun-B [K09028]
- FOSB (118885800): protein FosB [K09029]
- FOSL2 (118906350): fos-like antigen 2 [K09030]
- RELB (118885436): transcription factor RelB [K09253]
- SPI1 (118899770): transcription factor PU.1 [K09438]
- MITF (118903252): microphthalmia-associated transcription factor [K09455]
- JAK1 (118895748): LOW QUALITY PROTEIN: tyrosine-protein kinase JAK1 [K11217; EC 2.7.10.2]
- TYK2 (118892841): non-receptor tyrosine-protein kinase TYK2 isoform X1 [K11219; EC 2.7.10.2]
- STAT1 (118898022): signal transducer and activator of transcription 1-alpha/beta [K11220]
- STAT2 (118901552): signal transducer and activator of transcription 2 isoform X1 [K11221]
- 118895655: low affinity immunoglobulin gamma Fc receptor II-b [K12560]
- TGFB1 (118885169): transforming growth factor beta-1 [K13375]
- TGFB2 (118906756): transforming growth factor beta-2 [K13376]
- OSCAR (118885380): osteoclast-associated immunoglobulin-like receptor [K14377]
- TREM2 (118904099): triggering receptor expressed on myeloid cells 2 [K14378]
- ACP5 (118892678): tartrate-resistant acid phosphatase type 5 [K14379; EC 3.1.3.2]
- FHL2 (118905954): LOW QUALITY PROTEIN: four and a half LIM domains protein 2 [K14380]
- SQSTM1 (118892049): sequestosome-1 [K14381]
- NFATC2 (118881826): nuclear factor of activated T-cells, cytoplasmic 2 [K17332]
- TMEM64 (118883839): transmembrane protein 64 [K26770]
